Coenzyme metabolism > tetrapyrrol biosynthesis > 5-aminolevulinic acid formation > glutamyl-tRNA reductase regulation > regulatory factor (GluTRBP)
Oryza alta, MapMan bin assignment (PLAZA 5.0)

Identifier: 7.12.1.3.2
Parent bin: Coenzyme metabolism > tetrapyrrol biosynthesis > 5-aminolevulinic acid formation > glutamyl-tRNA reductase regulation

Genes assigned to this bin (2):
- GWHGAZTO047426
- GWHGAZTO094088
